A KEGG organism pathway
Organism: Burkholderia orbicola (Prokaryotes > Bacteria > Betaproteobacteria > Burkholderia)
Derived from the reference map by orthology, which does not show that the pathway is active here.

Genes
  Bcenmc03_3054: 5-formyltetrahydrofolate cyclo-ligase [K01934; EC 6.3.3.2]
  Bcenmc03_1041: Dihydrofolate reductase [K00287; EC 1.5.1.3]
  Bcenmc03_0775: Glycine hydroxymethyltransferase [K00600; EC 2.1.2.1]
  Bcenmc03_5200: Glycine hydroxymethyltransferase [K00600; EC 2.1.2.1]
  Bcenmc03_1044: Thymidylate synthase [K00560; EC 2.1.1.45]
  Bcenmc03_2931: homocysteine S-methyltransferase [K00548; EC 2.1.1.13]
  Bcenmc03_2932: methionine synthase [K00548; EC 2.1.1.13]

This pathway is Folate transport and metabolism - Burkholderia orbicola.
KEGG pathway bcm04981
Class: Organismal Systems > Digestive system
